Organism: Cucumis sativus
Source: MapMan bin assignment (MapMan store resource 536)

Genes assigned to this bin (2):
- csav3_3g004560
- csav3_7g021020

MapMan bin: Vesicle trafficking > multi-pathway trafficking regulation > target membrane fusion > SNARE membrane fusion complexes > Qc-type SNARE components > SYP5-group component
Identifier: 22.5.3.1.4.1
Parent bin: Vesicle trafficking > multi-pathway trafficking regulation > target membrane fusion > SNARE membrane fusion complexes > Qc-type SNARE components
